Streptomycin biosynthesis - Legionella cardiaca
KEGG pathway lcad00521
Organism: Legionella cardiaca (Prokaryotes > Bacteria > other Gammaproteobacteria > Legionella)
Projected from a reference pathway through KEGG orthologs, so not all of it need apply to this organism.
Only part of this genome's gene assignments is listed here.
Class: Metabolism > Biosynthesis of other secondary metabolites

Streptomycin is an aminocyclitol-aminoglycoside antibiotic produced by Streptomyces griseus. Streptomycin consists of aminocyclitol (streptidine), 6-deoxyhexose (streptose), and N-methyl-L-glucosamine moieties, which are formed by independent biosynthetic pathways. All of the moieties are derived from D-glucose. The streptidine moiety is synthesized via myo-inositol, which is then oxidized at C-1 and transaminated to give scyllo-inosamine. After phosphorylation, the compound is transamidinated by arginine. The same procedure is repeated at the C-3 position. The streptose moiety is made from D-glucose via a dTDP-glucose pathway. The exact biosynthetic route for the N-methyl-L-glucosamine moiety is unknown, though the biosynthetic gene cluster have been proposed.

dTDP-L-Rha biosynthesis, Glc-1P => dTDP-L-Rha (module M00793, complete in this genome)
(1) D-Glucose 1-phosphate => dTDP-glucose. dTTP + D-Glucose 1-phosphate <=> Diphosphate + dTDP-glucose (R02328, EC 2.7.7.24). Catalysed by glucose-1-phosphate thymidylyltransferase: rfbA (PXX05_08045).
(2) dTDP-glucose => dTDP-4-oxo-6-deoxy-D-glucose. dTDP-glucose <=> dTDP-4-oxo-6-deoxy-D-glucose + H2O (R06513, EC 4.2.1.46). Catalysed by dTDP-glucose 4,6-dehydratase: rfbB (PXX05_08185).
(3) dTDP-4-oxo-6-deoxy-D-glucose <=> dTDP-4-dehydro-beta-L-rhamnose (R06514, EC 5.1.3.13). Catalysed by dTDP-4-dehydrorhamnose 3,5-epimerase: rfbC (PXX05_08065).
(4) dTDP-4-dehydro-beta-L-rhamnose => dTDP-L-rhamnose. dTDP-L-rhamnose + NADP+ <=> dTDP-4-dehydro-beta-L-rhamnose + NADPH + H+ (R02777, EC 1.1.1.133). Catalysed by dTDP-4-dehydrorhamnose reductase: rfbD (PXX05_08180).

Further reactions
D-Glucose 1-phosphate <=> D-Glucose 6-phosphate (R08639, EC 5.4.2.2). Catalysed by phosphomannomutase / phosphoglucomutase: PXX05_00795.
1D-myo-Inositol 3-phosphate => myo-Inositol. 1D-myo-Inositol 3-phosphate + H2O <=> myo-Inositol + Orthophosphate (R01187, EC 3.1.3.25). Catalysed by myo-inositol-1(or 4)-monophosphatase: PXX05_03225, PXX05_04330.
myo-Inositol => 2,4,6/3,5-Pentahydroxycyclohexanone. myo-Inositol + NAD+ <=> 2,4,6/3,5-Pentahydroxycyclohexanone + NADH + H+ (R01183, EC 1.1.1.18). Catalysed by myo-inositol 2-dehydrogenase / D-chiro-inositol 1-dehydrogenase: iolG (PXX05_13285).
D-Glucose => D-Glucose 6-phosphate. ATP + D-Glucose <=> ADP + D-Glucose 6-phosphate (R00299, EC 2.7.1.2). Catalysed by glucokinase: PXX05_06555.

Modules complete in this genome
dTDP-L-Rha biosynthesis, Glc-1P => dTDP-L-Rha (M00793)
